Organism: Halomonas elongata DSM 2581. Proteins placed by automatic annotation (unreviewed entries).

Sub-pathway: UDP-alpha-D-glucuronate from UDP-alpha-D-glucose
Step 1 of 1: UDP-glucose 6-dehydrogenase (EC 1.1.1.22). Genes: ugd1 (HELO_2329, E1VBU3), ugd2 (HELO_2573, E1VCV2)
  UDP-alpha-D-glucose + 2 NAD(+) + H2O = UDP-alpha-D-glucuronate + 2 NADH + 3 H(+) [RHEA:23596]

Pathway: UDP-alpha-D-glucuronate biosynthesis (nucleotide-sugar biosynthesis) in Halomonas elongata DSM 2581.
